MapMan bin: Cell wall organisation > hemicellulose > xylan > modification and degradation > O-acetyltransferase (RWA)
Species: Durio zibethinus
Database: MapMan bin assignment (PLAZA 5.0)
Identifier: 21.2.2.2.1
Parent bin: Cell wall organisation > hemicellulose > xylan > modification and degradation

Genes assigned to this bin (4):
Duzib212G0280 Duzib160G0338 Duzib151G0961 Duzib192G0193
